Organism: Flavobacterium cellulosilyticum. Proteins placed by automatic annotation (unreviewed entries).

Sub-pathway: D-alanine from L-alanine
Step 1 of 1: alanine racemase (EC 5.1.1.1). Genes: E0F76_16075 (A0A4R5C7J5), alr (E0F76_12585, A0A4R5CCD5)
  L-alanine = D-alanine [RHEA:20249]

Pathway: D-alanine biosynthesis (amino-acid biosynthesis) in Flavobacterium cellulosilyticum.
